Biotin biosynthesis in Micrococcus luteus NCTC 2665

Class: Cofactor biosynthesis. Proteins placed by automatic annotation (unreviewed entries).

Sub-pathway: biotin from 7,8-diaminononanoate
Step 2 of 2: biotin synthase (EC 2.8.1.6). Genes: bioB (Mlut_02190, C5C8H7)
  (4R,5S)-dethiobiotin + (sulfur carrier)-SH + 2 reduced [2Fe-2S]-[ferredoxin] + 2 S-adenosyl-L-methionine = (sulfur carrier)-H + biotin + 2 5'-deoxyadenosine + 2 L-methionine + 2 oxidized [2Fe-2S]-[ferredoxin] [RHEA:22060]
